Murein Recycling in Rhodococcus defluvii Ca11
Subsystem of EMBL GEMs Rhodococcus defluvii Ca11, a genome-scale metabolic model of Rhodococcus defluvii Ca11. It holds 15 reactions and 6 genes.
The model file names no subsystems; reactions are grouped by the subsystem or pathway that their identifiers have in BiGG, VMH, KEGG or MetaCyc, so a group may be only a fragment of its pathway.

reaction | equation | compartment | EC | gene rule | PMID
ALAALAD: D-alanine-D-alanine dipeptidase | D-Alanyl-D-alanine + H2O => 2 D-Alanine | cytosol | 3.4.13.22 | WP_031938619.1 | -
MDDEP1pp: Murein D,D-endopeptidase (murein4px4p) (periplasm) | H2O + Two disacharide linked murein units, tetrapeptide corsslinked tetrapeptide (A2pm->D-ala) (middle of chain) => Two linked disacharide tetrapeptide murein units (uncrosslinked, middle of chain) | periplasm | - | WP_031939458.1 | -
MDDEP3pp: Murein D,D-endopeptidase (murein5px4p) (periplasm) | H2O + Two disacharide linked murein units, pentapeptide crosslinked tetrapeptide (A2pm->D-ala) (middle of chain) => Two linked disacharide pentapeptide and tetrapeptide murein units (uncrosslinked, middle of chain) | periplasm | - | WP_031939458.1 | -
MLDEP2pp: Murein L,D-endopeptidase (murein5px3p) (periplasm) | H2O + Two disacharide linked murein units, pentapeptide corsslinked tripeptide (A2pm->A2pm) (middle of chain) => Two linked disacharide pentapeptide and tripeptide murein units (uncrosslinked, middle of chain) | periplasm | - | WP_031936854.1 or WP_031938761.1 or WP_031939438.1 or WP_031939810.1 | -
MLTGY2pp: Murein lytic transglycosylase (murein4p3p) (periplasm) | Two linked disacharide tetrapeptide and tripeptide murein units (uncrosslinked, middle of chain) => N-Acetyl-D-glucosamine(anhydrous)N-Acetylmuramyl-tripeptide + N-Acetyl-D-glucosamine(anhydrous)N-Acetylmuramyl-tetrapeptide | periplasm | - | - | -
AGM3PApp: N-Acetyl-D-glucosamine(anhydrous)N-Acetylmuramyl-tripeptide amidase (periplasm) | N-Acetyl-D-glucosamine(anhydrous)N-Acetylmuramyl-tripeptide + H2O => L-alanine-D-glutamate-meso-2,6-diaminoheptanedioate + N-Acetyl-D-glucosamine(anhydrous)N-Acetylmuramic acid | periplasm | - | - | -
AGM3Pt2pp: GlcNAc-anhMurNAc tripeptide transport in via proton symport (periplasm) | N-Acetyl-D-glucosamine(anhydrous)N-Acetylmuramyl-tripeptide [periplasm] + H+ [periplasm] => N-Acetyl-D-glucosamine(anhydrous)N-Acetylmuramyl-tripeptide [cytosol] + H+ [cytosol] | several | - | - | -
AGM3PH: N-Acetyl-D-glucosamine(anhydrous)N-Acetylmuramyl-tripeptide beta -1,4-N-acetylglucosaminidase | N-Acetyl-D-glucosamine(anhydrous)N-Acetylmuramyl-tripeptide + H2O => N-Acetyl-D-glucosamine + 1,6-anhydrous-N-Acetylmuramyl-tripeptide | cytosol | - | - | -
ACGAMK: N-acetylglucosamine kinase | N-Acetyl-D-glucosamine + ATP => N-Acetyl-D-glucosamine 6-phosphate + ADP + H+ | cytosol | 2.7.1.59 | - | -
AM3PA: Anhydrous-N-Acetylmuramyl-tripeptide amidase | 1,6-anhydrous-N-Acetylmuramyl-tripeptide + H2O => L-alanine-D-glutamate-meso-2,6-diaminoheptanedioate + 1,6-anhydrous-N-Acetylmuramate | cytosol | - | - | -
LADGMDH: L-alanyl-gamma-D-glutamyl-meso-diaminopimelate hydrolase | L-alanine-D-glutamate-meso-2,6-diaminoheptanedioate + H2O => Meso-2,6-Diaminoheptanedioate + L-alanine-D-glutamate | cytosol | - | - | -
ALAGLUE: L-alanyl-gamma-glutamate epimerase | L-alanine-D-glutamate <=> L-alanine-L-glutamate | cytosol | 5.1.1.20 | - | -
LALGP: L-alanyl-gamma-L-glutamate peptidase | L-alanine-L-glutamate + H2O => L-Alanine + L-Glutamate | cytosol | 3.4.13.18 | - | -
ANHMK: 1,6-anhydrous-N-Acetylmuramate kinase | 1,6-anhydrous-N-Acetylmuramate + ATP + H2O => N-acetylmuramate 6-phosphate + ADP + H+ | cytosol | - | - | -
AGM4PCPpp: N-Acetyl-D-glucosamine(anhydrous)N-Acetylmuramyl-tetrapeptide L,D-carboxypeptidase (periplasmic) | N-Acetyl-D-glucosamine(anhydrous)N-Acetylmuramyl-tetrapeptide + H2O => D-Alanine + N-Acetyl-D-glucosamine(anhydrous)N-Acetylmuramyl-tripeptide | periplasm | - | - | -

Genes: WP_031938619.1, WP_031939458.1, WP_031936854.1, WP_031938761.1, WP_031939438.1, WP_031939810.1